Valine, leucine and isoleucine biosynthesis - Corynebacterium axilliensis
KEGG pathway caxi00290
Organism: Corynebacterium axilliensis (Prokaryotes > Bacteria > Actinomycetota > Corynebacterium)
The steps and any description are KEGG's general ones. This genome's genes are matched to them by orthology.
Only part of this genome's gene assignments is listed here.
Class: Metabolism > Amino acid metabolism

Reactions:
L-Threonine => 2-Oxobutanoate. L-Threonine <=> 2-Oxobutanoate + Ammonia (R00996, EC 4.3.1.19). Catalysed by threonine dehydratase: ilvA (ACKFR8_04605).

Modules complete in this genome:
Isoleucine biosynthesis, threonine => 2-oxobutanoate => isoleucine (M00570)
